Thiamine diphosphate biosynthesis in Candidatus Hepatoplasma crinochetorum Av

Class: Cofactor biosynthesis. Proteins placed by automatic annotation (unreviewed entries).

Member: tRNA uracil 4-sulfurtransferase (EC 2.8.1.4). Genes: thiI (X271_00443, W8GG42)
  [ThiI sulfur-carrier protein]-S-sulfanyl-L-cysteine + a uridine in tRNA + 2 reduced [2Fe-2S]-[ferredoxin] + ATP + H(+) = [ThiI sulfur-carrier protein]-L-cysteine + a 4-thiouridine in tRNA + 2 oxidized [2Fe-2S]-[ferredoxin] + AMP + diphosphate [RHEA:24176]
  [ThiS sulfur-carrier protein]-C-terminal Gly-Gly-AMP + S-sulfanyl-L-cysteinyl-[cysteine desulfurase] + AH2 = [ThiS sulfur-carrier protein]-C-terminal-Gly-aminoethanethioate + L-cysteinyl-[cysteine desulfurase] + A + AMP + 2 H(+) [RHEA:43340]
